Protoheme biosynthesis in Paenibacillus thalictri

Class: Porphyrin-containing compound metabolism. Proteins placed by automatic annotation (unreviewed entries).

Member: coproporphyrinogen III oxidase (coproporphyrin-forming) (EC 1.3.3.15). Genes: hemG (EYB31_01210, A0A4Q9E0A0)
  coproporphyrinogen III + 3 O2 = coproporphyrin III + 3 H2O2 [RHEA:43436]
Member: coproporphyrin ferrochelatase (EC 4.99.1.9). Genes: cpfC (EYB31_01215, A0A4Q9DX31)
  Fe-coproporphyrin III + 2 H(+) = coproporphyrin III + Fe(2+) [RHEA:49572]
